Pathway: Sesquiterpenoid and triterpenoid biosynthesis - Streptomyces nitrosporeus
KEGG pathway snk00909
Organism: Streptomyces nitrosporeus (Prokaryotes > Bacteria > Actinomycetota > Streptomyces)
The steps and any description are KEGG's general ones. This genome's genes are matched to them by orthology.
Class: Metabolism > Metabolism of terpenoids and polyketides

Sesquiterpenoids (C15 terpenoids) are a group of terpenoids consisting of three isoprene units. They are derive from farnesyl diphosphate (FPP) and can be cyclized to produce various skeletal structures. Sesquiterpenoid biosynthesis begins with the loss of diphosphate from FPP under the action of sesquiterpene synthesis enzymes, generating an allylic cation that is highly susceptible to intramolecular attacks. Cyclization of the farnesyl cation may take place onto either of the remaining double bonds with the result that 6-, 10-, or 11-membered rings may be formed. Many sesquiterpenoids have been isolated from plants, fungi, marine organisms, and Streptomyces species. This map shows a few examples of acyclic and cyclic sesquiterpenoids.

Reactions:
  Squalene <=> Diploptene (R07322, EC 5.4.99.17). Catalysed by squalene-hopene/tetraprenyl-beta-curcumene cyclase: shc (CP967_02225).
  Squalene => Diplopterol. Squalene + H2O <=> Diplopterol (R07323, EC 4.2.1.129). Catalysed by squalene-hopene/tetraprenyl-beta-curcumene cyclase: shc.
  trans,trans-Farnesyl diphosphate => (1E,4S,5E,7R)-Germacra-1(10),5-dien-11-ol. trans,trans-Farnesyl diphosphate + H2O <=> (1E,4S,5E,7R)-Germacra-1(10),5-dien-11-ol + Diphosphate (R07647, EC 4.2.3.22). Catalysed by germacradienol/geosmin synthase: CP967_32685.
  (1E,4S,5E,7R)-Germacra-1(10),5-dien-11-ol => Geosmin. (1E,4S,5E,7R)-Germacra-1(10),5-dien-11-ol + H2O <=> Geosmin + Acetone (R09487, EC 4.1.99.16). Catalysed by germacradienol/geosmin synthase: CP967_32685.
  trans,trans-Farnesyl diphosphate => (-)-Germacrene D. trans,trans-Farnesyl diphosphate <=> (-)-Germacrene D + Diphosphate (R07648, EC 4.2.3.75). Catalysed by germacradienol/geosmin synthase: CP967_32685.
  trans,trans-Farnesyl diphosphate => (+)-beta-Caryophyllene. trans,trans-Farnesyl diphosphate <=> (+)-beta-Caryophyllene + Diphosphate (R09889, EC 4.2.3.89). Catalysed by (+)-beta-caryophyllene/(+)-caryolan-1-ol synthase: CP967_09635.
  (+)-beta-Caryophyllene => (+)-Caryolan-1-ol. (+)-beta-Caryophyllene + H2O <=> (+)-Caryolan-1-ol (R09835, EC 4.2.1.138). Catalysed by (+)-beta-caryophyllene/(+)-caryolan-1-ol synthase: CP967_09635.

Compounds on the reference map, across all species:
trans,trans-Farnesyl diphosphate; Squalene; (S)-2,3-Epoxysqualene; (2E,6E)-Farnesol; Pentalenene; Trichodiene; Aristolochene; (2Z,6E)-Farnesol; Presqualene diphosphate; 2-trans,6-trans-Farnesal; PR-toxin; Nivalenol; Tetrahymanol; Diplopterol; Diploptene; delta-Cadinene; Gossypol; alpha-Amyrin; beta-Amyrin; Lupeol; Taraxerol; Costunolide; Capsidiol; beta-Caryophyllene; alpha-Farnesene; beta-Farnesene; Germacrene B; Humulene; Longifolene; Nerolidol; beta-Selinene; Solavetivone; Vetispiradiene; Amorpha-4,11-diene; (+)-Germacrene A; (-)-Germacrene D; (1E,4S,5E,7R)-Germacra-1(10),5-dien-11-ol; (+)-epi-Isozizaene; Geosmin; (S)-beta-Bisabolene; gamma-Bisabolene; gamma-Humulene; (+)-Valencene; (5S)-Albaflavenol; Albaflavenone; (5R)-Albaflavenol; 8-epi-Cedrol; Germacra-1(10),4,11(13)-trien-12-ol; Germacrene A acid; 5-Epiaristolochene; Solavetivol; 24-Hydroxy-beta-amyrin; (+)-alpha-Santalene; (+)-alpha-Barbatene; (+)-delta-Selinene; (3R,6E)-Nerolidol; Germacrene C; (E)-gamma-Bisabolene; (E)-alpha-Bisabolene; (S)-beta-Macrocarpene; cis-Muurola-3,5-diene; Patchoulol; Isomultiflorenol; Cucurbitadienol; Protostadienol; Arabidiol; Dammarenediol-II; Thalianol; Germanicol; Dammara-20,24-diene; Camelliol C; Lupan-3beta,20-diol; (+)-beta-Chamigrene; Parkeol; Pentalen-13-al; (+)-beta-Caryophyllene; (+)-Caryolan-1-ol; 7-epi-alpha-Selinene; 5-epi-alpha-Selinene; Avermitilol; Achilleol B; alpha-seco-Amyrin; Marneral; beta-seco-Amyrin; Tirucalla-7,24-dien-3beta-ol; Baruol; (E)-2-epi-beta-Caryophyllene; (+)-epi-alpha-Bisabolol; (+)-Thujopsene

Related pathways:
  Terpenoid backbone biosynthesis
